Organism: Chlamydomonas reinhardtii
Source: MapMan bin assignment (MapMan 3, JGI v5.5)

Genes assigned to this bin (1):
- CHLRE_12g542450v5 (uncharacterized protein)

MapMan bin: DNA > synthesis/chromatin structure;RNA > regulation of transcription > C2H2 zinc finger family;RNA > processing > RNA helicase
Parent bin: DNA > synthesis/chromatin structure;RNA > regulation of transcription > C2H2 zinc finger family;RNA > processing
